A KEGG organism pathway
Organism: Klebsiella aerogenes KCTC 2190 (Prokaryotes > Bacteria > Enterobacteria > Klebsiella)
The steps and any description are KEGG's general ones. This genome's genes are matched to them by orthology.

Reaction sequence 1:
1) Putrescine => gamma-L-Glutamylputrescine. ATP + L-Glutamate + Putrescine <=> ADP + Orthophosphate + gamma-L-Glutamylputrescine (R07414, EC 6.3.1.11). Catalysed by gamma-glutamylputrescine synthase: EAE_15935.
2) gamma-L-Glutamylputrescine => gamma-Glutamyl-gamma-aminobutyraldehyde. gamma-L-Glutamylputrescine + H2O + Oxygen <=> gamma-Glutamyl-gamma-aminobutyraldehyde + Ammonia + Hydrogen peroxide (R07415, EC 1.4.3.-). Catalysed by gamma-glutamylputrescine oxidase: EAE_13410, EAE_15915.
3) gamma-Glutamyl-gamma-aminobutyraldehyde => 4-(L-gamma-Glutamylamino)butanoate. gamma-Glutamyl-gamma-aminobutyraldehyde + NAD+ + H2O <=> 4-(L-gamma-Glutamylamino)butanoate + NADH + H+ (R07417, EC 1.2.1.99). Catalysed by 4-(gamma-glutamylamino)butanal dehydrogenase: EAE_03385, EAE_15920. Alternatively: gamma-Glutamyl-gamma-aminobutyraldehyde + NADP+ + H2O <=> 4-(L-gamma-Glutamylamino)butanoate + NADPH + H+ (R07418, EC 1.2.1.99). Catalysed by 4-(gamma-glutamylamino)butanal dehydrogenase: EAE_03385, EAE_15920.
4) 4-(L-gamma-Glutamylamino)butanoate => 4-Aminobutanoate. 4-(L-gamma-Glutamylamino)butanoate + H2O <=> 4-Aminobutanoate + L-Glutamate (R07419, EC 3.5.1.94). Catalysed by gamma-glutamyl-gamma-aminobutyrate hydrolase: puuD (EAE_15930).

Reaction sequence 2:
1) L-Arginine => N2-Succinyl-L-arginine. Succinyl-CoA + L-Arginine <=> CoA + N2-Succinyl-L-arginine (R00832, EC 2.3.1.109). Catalysed by arginine N-succinyltransferase: EAE_20400, EAE_21595.
2) N2-Succinyl-L-arginine => N2-Succinyl-L-ornithine. N2-Succinyl-L-arginine + 2 H2O <=> N2-Succinyl-L-ornithine + CO2 + 2 Ammonia (R04189, EC 3.5.3.23). Catalysed by succinylarginine dihydrolase: EAE_20390.
3) N2-Succinyl-L-ornithine => N-Succinyl-L-glutamate 5-semialdehyde. N2-Succinyl-L-ornithine + 2-Oxoglutarate <=> N-Succinyl-L-glutamate 5-semialdehyde + L-Glutamate (R04217, EC 2.6.1.81). Catalysed by succinylornithine aminotransferase: EAE_20405, EAE_21600.
4) N-Succinyl-L-glutamate 5-semialdehyde => N-Succinyl-L-glutamate. N-Succinyl-L-glutamate 5-semialdehyde + NAD+ + H2O <=> N-Succinyl-L-glutamate + NADH + H+ (R05049, EC 1.2.1.71). Catalysed by succinylglutamic semialdehyde dehydrogenase: EAE_20395, EAE_21590.
5) N-Succinyl-L-glutamate => L-Glutamate. N-Succinyl-L-glutamate + H2O <=> L-Glutamate + Succinate (R00411, EC 3.5.1.96). Catalysed by succinylglutamate desuccinylase: EAE_20385, EAE_21585.

Reaction sequence 3:
1) L-Arginine => Agmatine. L-Arginine <=> Agmatine + CO2 (R00566, EC 4.1.1.19). Catalysed by arginine decarboxylase: EAE_03080.
2) Agmatine => Putrescine. Agmatine + H2O <=> Putrescine + Urea (R01157, EC 3.5.3.11). Catalysed by agmatinase: EAE_03070.
3) New starting compound: S-Adenosyl-L-methionine => S-Adenosylmethioninamine. S-Adenosyl-L-methionine + H+ <=> S-Adenosylmethioninamine + CO2 (R00178, EC 4.1.1.50). Catalysed by S-adenosylmethionine decarboxylase: EAE_11420.
4) S-Adenosylmethioninamine + Putrescine => Spermidine. S-Adenosylmethioninamine + Putrescine <=> 5'-Methylthioadenosine + Spermidine (R01920, EC 2.5.1.16). Catalysed by spermidine synthase: EAE_11425.

Reaction sequence 4:
1) L-Glutamate => L-Glutamyl 5-phosphate. ATP + L-Glutamate <=> ADP + L-Glutamyl 5-phosphate (R00239, EC 2.7.2.11). Catalysed by glutamate 5-kinase: EAE_12155.
2) L-Glutamyl 5-phosphate => L-Glutamate 5-semialdehyde. L-Glutamate 5-semialdehyde + Orthophosphate + NADP+ <=> L-Glutamyl 5-phosphate + NADPH + H+ (R03313, EC 1.2.1.41). Catalysed by glutamate-5-semialdehyde dehydrogenase: proA (EAE_12150).
3) L-Glutamate 5-semialdehyde <=> (S)-1-Pyrroline-5-carboxylate. L-Glutamate 5-semialdehyde <=> (S)-1-Pyrroline-5-carboxylate + H2O (R03314). Non-enzymatic.
4) (S)-1-Pyrroline-5-carboxylate <=> L-Proline. L-Proline + NADP+ <=> (S)-1-Pyrroline-5-carboxylate + NADPH + H+ (R01251, EC 1.5.1.2). Catalysed by pyrroline-5-carboxylate reductase: EAE_12380.

Reaction sequence 5:
1) L-Arginine => L-Ornithine. L-Arginine + H2O <=> L-Ornithine + Urea (R00551, EC 3.5.3.1). Catalysed by arginase: EAE_19625.
2) L-Ornithine => Putrescine. L-Ornithine <=> Putrescine + CO2 (R00670, EC 4.1.1.17). Catalysed by ornithine decarboxylase: EAE_02485, EAE_03215.

Reaction sequence 6:
1) L-Proline => (S)-1-Pyrroline-5-carboxylate. L-Proline + Quinone <=> (S)-1-Pyrroline-5-carboxylate + Hydroquinone (R01253, EC 1.5.5.2). Catalysed by RHH-type transcriptional regulator, proline utilization regulon repressor / proline dehydrogenase / delta 1-pyrroline-5-carboxylate dehydrogenase: putA (EAE_16050).
2) (S)-1-Pyrroline-5-carboxylate <=> L-Glutamate 5-semialdehyde. L-Glutamate 5-semialdehyde <=> (S)-1-Pyrroline-5-carboxylate + H2O (R03314). Non-enzymatic.
3) L-Glutamate 5-semialdehyde => L-Glutamate. L-Glutamate 5-semialdehyde + NADP+ + H2O <=> L-Glutamate + NADPH + H+ (R13148, EC 1.2.1.88). Catalysed by RHH-type transcriptional regulator, proline utilization regulon repressor / proline dehydrogenase / delta 1-pyrroline-5-carboxylate dehydrogenase: putA.

Further reactions:
* (S)-1-Pyrroline-5-carboxylate <=> L-Proline. L-Proline + NAD+ <=> (S)-1-Pyrroline-5-carboxylate + NADH + H+ (R01248, EC 1.5.1.2). Catalysed by pyrroline-5-carboxylate reductase: EAE_12380.
* 4-Guanidinobutanamide => 4-Guanidinobutanoate. 4-Guanidinobutanamide + H2O <=> 4-Guanidinobutanoate + Ammonia (R03180, EC 3.5.1.4). Catalysed by amidase: EAE_02310, EAE_10165.
* 4-Aminobutyraldehyde => 4-Aminobutanoate. 4-Aminobutyraldehyde + NAD+ + H2O <=> 4-Aminobutanoate + NADH + H+ (R02549, EC 1.2.1.19). Catalysed by aminobutyraldehyde dehydrogenase: EAE_20130.
* Putrescine => N-Acetylputrescine. Acetyl-CoA + Putrescine <=> CoA + N-Acetylputrescine (R01154, EC 2.3.1.57). Catalysed by diamine N-acetyltransferase: EAE_18400.
* Putrescine => 4-Aminobutyraldehyde. Putrescine + 2-Oxoglutarate <=> 4-Aminobutyraldehyde + L-Glutamate (R01155, EC 2.6.1.82). Catalysed by putrescine aminotransferase: EAE_03880.
* Putrescine => 4-Aminobutyraldehyde. Putrescine + Pyruvate <=> 4-Aminobutyraldehyde + L-Alanine (R08714, EC 2.6.1.113). Catalysed by putrescine---pyruvate transaminase: EAE_03390.
* Creatinine => N-Methylhydantoin. Creatinine + H2O <=> N-Methylhydantoin + Ammonia (R02922, EC 3.5.4.21). Catalysed by cytosine/creatinine deaminase: EAE_05115.
* L-Glutamate 5-semialdehyde => L-Glutamate. L-Glutamate 5-semialdehyde + NAD+ + H2O <=> L-Glutamate + NADH + H+ (R00245, EC 1.2.1.88). Catalysed by RHH-type transcriptional regulator, proline utilization regulon repressor / proline dehydrogenase / delta 1-pyrroline-5-carboxylate dehydrogenase: putA.
* (S)-1-Pyrroline-5-carboxylate => L-Glutamate. (S)-1-Pyrroline-5-carboxylate + NAD+ + 2 H2O <=> L-Glutamate + NADH + H+ (R00707, EC 1.2.1.88). Catalysed by RHH-type transcriptional regulator, proline utilization regulon repressor / proline dehydrogenase / delta 1-pyrroline-5-carboxylate dehydrogenase: putA.
* L-1-Pyrroline-3-hydroxy-5-carboxylate => Hydroxyproline. Hydroxyproline + NAD+ <=> L-1-Pyrroline-3-hydroxy-5-carboxylate + NADH + H+ (R03291, EC 1.5.1.2). Catalysed by pyrroline-5-carboxylate reductase: EAE_12380.
* L-1-Pyrroline-3-hydroxy-5-carboxylate => Hydroxyproline. Hydroxyproline + NADP+ <=> L-1-Pyrroline-3-hydroxy-5-carboxylate + NADPH + H+ (R03293, EC 1.5.1.2). Catalysed by pyrroline-5-carboxylate reductase: EAE_12380.
* L-4-Hydroxyglutamate semialdehyde => L-erythro-4-Hydroxyglutamate. L-erythro-4-Hydroxyglutamate + NADH + H+ <=> L-4-Hydroxyglutamate semialdehyde + NAD+ + H2O (R05051, EC 1.2.1.88). Catalysed by RHH-type transcriptional regulator, proline utilization regulon repressor / proline dehydrogenase / delta 1-pyrroline-5-carboxylate dehydrogenase: putA.
* L-erythro-4-Hydroxyglutamate => (4R)-4-Hydroxy-2-oxoglutarate. L-erythro-4-Hydroxyglutamate + 2-Oxoglutarate <=> (4R)-4-Hydroxy-2-oxoglutarate + L-Glutamate (R05052, EC 2.6.1.1). Catalysed by aspartate aminotransferase: EAE_15240.
* L-1-Pyrroline-3-hydroxy-5-carboxylate => L-erythro-4-Hydroxyglutamate. L-1-Pyrroline-3-hydroxy-5-carboxylate + NAD+ + 2 H2O <=> L-erythro-4-Hydroxyglutamate + NADH + H+ (R04444, EC 1.2.1.88). Catalysed by RHH-type transcriptional regulator, proline utilization regulon repressor / proline dehydrogenase / delta 1-pyrroline-5-carboxylate dehydrogenase: putA.
* L-1-Pyrroline-3-hydroxy-5-carboxylate => L-erythro-4-Hydroxyglutamate. L-1-Pyrroline-3-hydroxy-5-carboxylate + NADP+ + 2 H2O <=> L-erythro-4-Hydroxyglutamate + NADPH + H+ (R04445, EC 1.2.1.88). Catalysed by RHH-type transcriptional regulator, proline utilization regulon repressor / proline dehydrogenase / delta 1-pyrroline-5-carboxylate dehydrogenase: putA.

This pathway is Arginine and proline metabolism - Klebsiella aerogenes KCTC 2190.
KEGG pathway eae00330
Class: Metabolism > Amino acid metabolism

Modules complete in this genome:
* Polyamine biosynthesis, arginine => ornithine => putrescine (M00134)
* Polyamine biosynthesis, arginine => agmatine => putrescine => spermidine (M00133)
* GABA biosynthesis, prokaryotes, putrescine => GABA (M00136)
* Proline biosynthesis, glutamate => proline (M00015)
* Arginine succinyltransferase pathway, arginine => glutamate (M00879)
* Proline degradation, proline => glutamate (M00970)
